# A6KKT5
Organism: Rattus norvegicus (translated from human by orthology)
Identifier: A6KKT5

Regulation collected from pathway and interaction resources:
1. Myc (Myc proto-oncogene protein) activates A6KKT5 [SPIKE; PMID 17093053]
2. A0A0G2JSI8 regulates transcription of A6KKT5 [HTRIdb; PMID 20610535]